# Phytohormone action > signalling peptides > NCRP (non-cysteine-rich-peptide) category > PIP/PIPL-peptide activity > PIP/PIPL peptide receptor (RLK7)

Organism: Sorghum bicolor
Source: MapMan bin assignment (PLAZA 5.0)

Genes assigned to this bin (1):
- LOC8065239 (receptor-like protein kinase HAIKU2)

Identifier: 11.10.1.1.2
Parent bin: Phytohormone action > signalling peptides > NCRP (non-cysteine-rich-peptide) category > PIP/PIPL-peptide activity
